One subsystem of EMBL GEMs Brachyspira hyodysenteriae ATCC 27164 B 78, a genome-scale metabolic model of Brachyspira hyodysenteriae ATCC 27164 B 78: 10 reactions and 7 genes.
The model file names no subsystems; reactions are grouped by the subsystem or pathway that their identifiers have in BiGG, VMH, KEGG or MetaCyc, so a group may be only a fragment of its pathway.

reaction | equation | compartment | EC | gene rule | PMID
N-Acetylneuraminate pyruvate-lyase | N-Acetyl-D-mannosamine + H2O + Phosphoenolpyruvate → N-Acetylneuraminate + Phosphate | cytosol | 2.5.1.56 | BHYOB78_RS11500 | -
Murein D,D-carboxypeptidase (murein5p3p) (periplasm) | H2O + Two linked disacharide pentapeptide and tripeptide murein units (uncrosslinked, middle of chain) → D-Alanine + Two linked disacharide tetrapeptide and tripeptide murein units (uncrosslinked, middle of chain) | periplasm | 3.4.16.4 | - | -
Murein polymerizing transglycosylase | 2 Undecaprenyl-diphospho-N-acetylmuramoyl-(N-acetylglucosamine)-L-ala-D-glu-meso-2,6-diaminopimeloyl-D-ala-D-ala [cytosol] → 2 H+ [cytosol] + 2 Undecaprenyl diphosphate [cytosol] + Two linked disacharide pentapeptide murein units (uncrosslinked, middle of chain) [periplasm] | several | - | BHYOB78_RS05895 or BHYOB78_RS07880 or BHYOB78_RS12210 or pbpC or (pbpC and murJ) | -
Murein crosslinking transpeptidase 1A:(A2pm->D-ala) (periplasm) | Two linked disacharide pentapeptide murein units (uncrosslinked, middle of chain) → D-Alanine + Two disacharide linked murein units, pentapeptide crosslinked tetrapeptide (A2pm->D-ala) (middle of chain) | periplasm | - | mrdA | -
Murein D,D-carboxypeptidase (murein5px4p) (periplasm) | H2O + Two disacharide linked murein units, pentapeptide crosslinked tetrapeptide (A2pm->D-ala) (middle of chain) → D-Alanine + Two disacharide linked murein units, tetrapeptide corsslinked tetrapeptide (A2pm->D-ala) (middle of chain) | periplasm | 3.4.16.4 | - | -
Murein crosslinking transpeptidase 1B:(A2pm->A2pm) (periplasm) | Two linked disacharide pentapeptide murein units (uncrosslinked, middle of chain) → D-Alanyl-D-alanine + Two disacharide linked murein units, pentapeptide corsslinked tripeptide (A2pm->A2pm) (middle of chain) | periplasm | - | mrdA | -
Murein L,D-carboxypeptidase (murein5px3p) (periplasm) | H2O + Two disacharide linked murein units, pentapeptide corsslinked tripeptide (A2pm->A2pm) (middle of chain) → D-Alanyl-D-alanine + Two disacharide linked murein units, tripeptide crosslinked tripeptide (A2pm->A2pm) (middle of chain) | periplasm | 3.4.17.13 | - | -
Murein polymerizing transglycosylase 2 (three linked units) | Undecaprenyl-diphospho-N-acetylmuramoyl-(N-acetylglucosamine)-L-ala-D-glu-meso-2,6-diaminopimeloyl-D-ala-D-ala [cytosol] + Two linked disacharide pentapeptide murein units (uncrosslinked, middle of chain) [periplasm] → H+ [cytosol] + Undecaprenyl diphosphate [cytosol] + Three linked disacharide pentapeptide murein units (uncrosslinked, middle of chain) [periplasm] | several | - | pbpC or (pbpC and murJ) | -
Murein crosslinking transpeptidase 1A:(A2pm->D-ala) (periplasm) | Three linked disacharide pentapeptide murein units (uncrosslinked, middle of chain) → 2 D-Alanine + Three disacharide linked murein units (pentapeptide crosslinked tetrapeptide (A2pm->D-ala) tetrapeptide corsslinked tetrapeptide (A2pm->D-ala)) (middle of chain) | periplasm | - | mrdA | -
Murein D,D-carboxypeptidase (murein5px4px4p) (periplasm) | H2O + Three disacharide linked murein units (pentapeptide crosslinked tetrapeptide (A2pm->D-ala) tetrapeptide corsslinked tetrapeptide (A2pm->D-ala)) (middle of chain) → D-Alanine + Three disacharide linked murein units (tetrapeptide crosslinked tetrapeptide (A2pm->D-ala) & tetrapeptide corsslinked tetrapeptide (A2pm->D-ala)) (middle of chain) | periplasm | 3.4.16.4 | - | -

Genes: BHYOB78_RS11500, mrdA, BHYOB78_RS05895, BHYOB78_RS07880, BHYOB78_RS12210, pbpC, murJ

Subsystem: Murein Biosynthesis